MapMan bin: Phytohormone action > cytokinin > biosynthesis > adenylate isopentenyltransferase
Species: Arabidopsis thaliana
Database: MapMan bin assignment (PLAZA 5.0)
Identifier: 11.4.1.1
Parent bin: Phytohormone action > cytokinin > biosynthesis

Genes assigned to this bin (7):
IPT1, IPT3, IPT4, IPT5, IPT6, IPT7, IPT8
